L-histidine biosynthesis in Sphingobacterium psychroaquaticum

Class: Amino-acid biosynthesis. Proteins placed by automatic annotation (unreviewed entries).

Sub-pathway: L-histidine from 5-phospho-alpha-D-ribose 1-diphosphate
Step 1 of 9: ATP phosphoribosyltransferase (EC 2.4.2.17). Genes: hisG (SAMN05660862_1118, A0A1X7IPR0)
  1-(5-phospho-beta-D-ribosyl)-ATP + diphosphate = 5-phospho-alpha-D-ribose 1-diphosphate + ATP [RHEA:18473]
Step 3 of 9: phosphoribosyl-AMP cyclohydrolase (EC 3.5.4.19); phosphoribosyl-ATP diphosphatase (EC 3.6.1.31). Genes: hisI (SAMN05660862_1458, A0A1X7J522)
  1-(5-phospho-beta-D-ribosyl)-5'-AMP + H2O = 1-(5-phospho-beta-D-ribosyl)-5-[(5-phospho-beta-D-ribosylamino)methylideneamino]imidazole-4-carboxamide [RHEA:20049]
  1-(5-phospho-beta-D-ribosyl)-ATP + H2O = 1-(5-phospho-beta-D-ribosyl)-5'-AMP + diphosphate + H(+) [RHEA:22828]
Step 4 of 9: 1-(5-phosphoribosyl)-5-[(5-phosphoribosylamino)methylideneamino]imidazole-4-carboxamide isomerase (EC 5.3.1.16). Genes: hisA (SAMN05660862_1460, A0A1X7J642)
  1-(5-phospho-beta-D-ribosyl)-5-[(5-phospho-beta-D-ribosylamino)methylideneamino]imidazole-4-carboxamide = 5-[(5-phospho-1-deoxy-D-ribulos-1-ylimino)methylamino]-1-(5-phospho-beta-D-ribosyl)imidazole-4-carboxamide [RHEA:15469]
Step 5 of 9: imidazole glycerol-phosphate synthase (EC 4.3.2.10). Genes: hisF (SAMN05660862_1459, A0A1X7J5B9)
  5-[(5-phospho-1-deoxy-D-ribulos-1-ylimino)methylamino]-1-(5-phospho-beta-D-ribosyl)imidazole-4-carboxamide + L-glutamine = D-erythro-1-(imidazol-4-yl)glycerol 3-phosphate + 5-amino-1-(5-phospho-beta-D-ribosyl)imidazole-4-carboxamide + L-glutamate + H(+) [RHEA:24793]
Step 5 of 9: imidazole glycerol-phosphate synthase (EC 4.3.2.10); glutaminase (EC 3.5.1.2). Genes: hisH (SAMN05660862_1461, A0A1X7J5M3)
  5-[(5-phospho-1-deoxy-D-ribulos-1-ylimino)methylamino]-1-(5-phospho-beta-D-ribosyl)imidazole-4-carboxamide + L-glutamine = D-erythro-1-(imidazol-4-yl)glycerol 3-phosphate + 5-amino-1-(5-phospho-beta-D-ribosyl)imidazole-4-carboxamide + L-glutamate + H(+) [RHEA:24793]
  L-glutamine + H2O = L-glutamate + NH4(+) [RHEA:15889]
Step 6 of 9: imidazoleglycerol-phosphate dehydratase (EC 4.2.1.19); histidinol-phosphatase (EC 3.1.3.15). Genes: hisB (SAMN05660862_1462, A0A1X7J542)
  D-erythro-1-(imidazol-4-yl)glycerol 3-phosphate = 3-(imidazol-4-yl)-2-oxopropyl phosphate + H2O [RHEA:11040]
  L-histidinol phosphate + H2O = L-histidinol + phosphate [RHEA:14465]
Step 7 of 9: histidinol-phosphate transaminase (EC 2.6.1.9). Genes: hisC (SAMN05660862_1463, A0A1X7J588)
  L-histidinol phosphate + 2-oxoglutarate = 3-(imidazol-4-yl)-2-oxopropyl phosphate + L-glutamate [RHEA:23744]
Step 9 of 9: histidinol dehydrogenase (EC 1.1.1.23). Genes: hisD (SAMN05660862_1119, A0A1X7IPE8)
  L-histidinol + 2 NAD(+) + H2O = L-histidine + 2 NADH + 3 H(+) [RHEA:20641]
